Aromatic amino acid biosynthesis in Zymomonas mobilis sub mobilis NCIMB 11163

Genome GCF_000024245.1 (Alphaproteobacteria); 17 of 23 orthologous groups present.

- AroG2, 3-deoxy-D-arabino-heptulosonate 7-phosphate (DAHP) synthase (COG3200; EC 2.5.1.54): ZA10_RS05265 (WP_011240140.1, 442 aa)
  D-erythrose 4-phosphate + phosphoenolpyruvate + H2O = 7-phospho-2-dehydro-3-deoxy-D-arabino-heptonate + phosphate
- AroB, 3-dehydroquinate synthetase (COG0337; EC 4.2.3.4): ZA10_RS03420 (WP_012817243.1, 379 aa)
  7-phospho-2-dehydro-3-deoxy-D-arabino-heptonate = 3-dehydroquinate + phosphate
- AroQ, 3-dehydroquinate dehydratase (COG0757; EC 4.2.1.10): ZA10_RS02770 (WP_011240620.1, 146 aa)
  3-dehydroquinate = 3-dehydroshikimate + H2O
- AroE, Shikimate 5-dehydrogenase (COG0169; EC 1.1.1.25): ZA10_RS05855 (WP_012817521.1, 293 aa)
  shikimate + NADP(+) = 3-dehydroshikimate + NADPH + H(+)
- AroK, Shikimate kinase (COG0703; EC 2.7.1.71): ZA10_RS03415 (WP_011240497.1, 176 aa)
  shikimate + ATP = 3-phosphoshikimate + ADP + H(+)
- AroA, 5-enolpyruvylshikimate-3-phosphate synthase (COG0128; EC 2.5.1.19): ZA10_RS07405 (WP_015740219.1, 453 aa)
  3-phosphoshikimate + phosphoenolpyruvate = 5-O-(1-carboxyvinyl)-3-phosphoshikimate + phosphate
- AroC, Chorismate synthase (COG0082; EC 4.2.3.5): ZA10_RS07855 (WP_015740263.1, 358 aa)
  5-O-(1-carboxyvinyl)-3-phosphoshikimate = chorismate + phosphate
- PheA, Chorismate mutase (COG1605; EC 5.4.99.5): ZA10_RS03570 (WP_011240469.1, 100 aa)
  chorismate = prephenate
- PheA2, Prephenate dehydratase (COG0077; EC 4.2.1.51): ZA10_RS07930 (WP_015740274.1, 337 aa)
  prephenate + H(+) = 3-phenylpyruvate + CO2 + H2O
- TyrA, Prephenate dehydrogenase (COG0287; EC 1.3.1.12): ZA10_RS04255 (WP_012817326.1, 293 aa)
  prephenate + NAD(+) = 3-(4-hydroxyphenyl)pyruvate + CO2 + NADH
- TrpE, Anthranilate/para-aminobenzoate synthases component I (COG0147): ZA10_RS04055 (WP_012817302.1, 516 aa), ZA10_RS05590 (WP_012817492.1, 487 aa)
- PabA, Anthranilate/para-aminobenzoate synthase component II (glutamine amidotransferase) (COG0512): ZA10_RS05195 (WP_038515470.1, 194 aa), ZA10_RS05585 (WP_011240083.1, 203 aa)
- TrpD, Anthranilate phosphoribosyltransferase glycosyltransferase domain (COG0547; EC 2.4.2.18): ZA10_RS05200 (WP_011240151.1, 341 aa)
  N-(5-phospho-beta-D-ribosyl)anthranilate + diphosphate = 5-phospho-alpha-D-ribose 1-diphosphate + anthranilate
- TrpF, Phosphoribosylanthranilate isomerase (COG0135; EC 5.3.1.24): ZA10_RS03455 (WP_012817247.1, 211 aa)
  N-(5-phospho-beta-D-ribosyl)anthranilate = 1-(2-carboxyphenylamino)-1-deoxy-D-ribulose 5-phosphate
- TrpC, Indole-3-glycerol phosphate synthase (COG0134; EC 4.1.1.48): ZA10_RS03655 (WP_012817270.1, 264 aa)
  1-(2-carboxyphenylamino)-1-deoxy-D-ribulose 5-phosphate + H(+) = (1S,2R)-1-C-(indol-3-yl)glycerol 3-phosphate + CO2 + H2O
- TrpA, Tryptophan synthase alpha chain (COG0159; EC 4.2.1.20): ZA10_RS03465 (WP_011240487.1, 274 aa)
  (1S,2R)-1-C-(indol-3-yl)glycerol 3-phosphate + L-serine = D-glyceraldehyde 3-phosphate + L-tryptophan + H2O
- TrpB, Tryptophan synthase beta chain (COG0133; EC 4.2.1.20): ZA10_RS03460 (WP_011240488.1, 408 aa)
  (1S,2R)-1-C-(indol-3-yl)glycerol 3-phosphate + L-serine = D-glyceraldehyde 3-phosphate + L-tryptophan + H2O
Not found in this genome: AroGA (COG2876), AroG1 (COG0722), AroD (COG0710), AroK2 (COG1685), AroH (COG4401), TrpB2 (COG1350)
